Organism: Avicennia marina
Source: MapMan bin assignment (PLAZA 5.0)

Genes assigned to this bin (1):
- MSTRG.14972

MapMan bin: Cell cycle organisation > DNA replication > elongation > DNA polymerase delta complex > component POLD3
Identifier: 13.2.3.2.3
Parent bin: Cell cycle organisation > DNA replication > elongation > DNA polymerase delta complex
